# Vesicle trafficking > post-Golgi trafficking > vesicle tethering > HOPS/CORVET tethering complexes > HOPS-specific component VPS39

Organism: Lactuca sativa
Source: MapMan bin assignment (PLAZA 5.0)

Genes assigned to this bin (3):
- Lsat_1_v5_gn_4_152080
- Lsat_1_v5_gn_3_76401
- Lsat_1_v5_gn_8_105180

Identifier: 22.3.4.9.5
Parent bin: Vesicle trafficking > post-Golgi trafficking > vesicle tethering > HOPS/CORVET tethering complexes
